Vitamin B6 metabolism - Aerococcus sanguinicola
KEGG pathway asan00750
Organism: Aerococcus sanguinicola (Prokaryotes > Bacteria > Bacilli > Aerococcus)
Genes are placed on KEGG's reference pathway by orthology. The organism may not use every step.
Class: Metabolism > Metabolism of cofactors and vitamins

[Reactions]
Pyridoxine phosphate => Pyridoxal phosphate. Pyridoxine phosphate + Oxygen <=> Hydrogen peroxide + Pyridoxal phosphate (R00278, EC 1.4.3.5). Catalysed by pyridoxamine 5'-phosphate oxidase: AWM72_06230.
D-Ribose 5-phosphate + D-Glyceraldehyde 3-phosphate + L-Glutamine => Pyridoxal phosphate. D-Ribose 5-phosphate + D-Glyceraldehyde 3-phosphate + L-Glutamine <=> Pyridoxal phosphate + L-Glutamate + 3 H2O + Orthophosphate (R10089, EC 4.3.3.6). Catalysed by pyridoxal 5'-phosphate synthase pdxS subunit: AWM72_04530.
O-Phospho-4-hydroxy-L-threonine => 4-Hydroxy-L-threonine. O-Phospho-4-hydroxy-L-threonine + H2O <=> 4-Hydroxy-L-threonine + Orthophosphate (R05086, EC 4.2.3.1). Catalysed by threonine synthase: AWM72_02180.
Pyridoxal => Pyridoxal phosphate. ATP + Pyridoxal <=> ADP + Pyridoxal phosphate (R00174, EC 2.7.1.35). Catalysed by pyridoxine kinase: AWM72_07560.
Pyridoxine <=> Pyridoxal. Pyridoxine + Oxygen <=> Pyridoxal + Hydrogen peroxide (R01711, EC 1.4.3.5). Catalysed by pyridoxamine 5'-phosphate oxidase: AWM72_06230.
Pyridoxine => Pyridoxine phosphate. ATP + Pyridoxine <=> ADP + Pyridoxine phosphate (R01909, EC 2.7.1.35). Catalysed by pyridoxine kinase: AWM72_07560.
Pyridoxamine phosphate => Pyridoxal phosphate. Pyridoxamine phosphate + H2O + Oxygen <=> Pyridoxal phosphate + Ammonia + Hydrogen peroxide (R00277, EC 1.4.3.5). Catalysed by pyridoxamine 5'-phosphate oxidase: AWM72_06230.
Pyridoxamine <=> Pyridoxal. Pyridoxamine + H2O + Oxygen <=> Pyridoxal + Ammonia + Hydrogen peroxide (R01710, EC 1.4.3.5). Catalysed by pyridoxamine 5'-phosphate oxidase: AWM72_06230.
Pyridoxamine => Pyridoxamine phosphate. ATP + Pyridoxamine <=> ADP + Pyridoxamine phosphate (R02493, EC 2.7.1.35). Catalysed by pyridoxine kinase: AWM72_07560.
